Organism: Homo sapiens

Components:
G6PD (Glucose-6-phosphate 1-dehydrogenase, UniProt P11413)
FAM133A (Protein FAM133A, UniProt Q8N9E0)

hu.MAP: huMAP3_06741.1
Evidence: machine learning method evidence used in automatic assertion (ECO:0008004)

Complex: Predicted complex FAM133A-G6PD
Complex Portal accession: CPX-13597